A KEGG organism pathway
Organism: Marinobacter nanhaiticus (Prokaryotes > Bacteria > other Gammaproteobacteria > Marinobacter)
Projected from a reference pathway through KEGG orthologs, so not all of it need apply to this organism.
Only part of this genome's gene assignments is listed here.

[Reaction sequence 1 (genes listed for only part of it)]
1) 5-Phospho-alpha-D-ribose 1-diphosphate <=> 1-(5-Phospho-D-ribosyl)-ATP. 1-(5-Phospho-D-ribosyl)-ATP + Diphosphate <=> ATP + 5-Phospho-alpha-D-ribose 1-diphosphate (R01071, EC 2.4.2.17). Catalysed by ATP phosphoribosyltransferase: hisG (RE428_17640).
2) 1-(5-Phospho-D-ribosyl)-ATP => Phosphoribosyl-AMP. Reaction R04035.
3) Phosphoribosyl-AMP => 5-(5-Phospho-D-ribosylaminoformimino)-1-(5-phosphoribosyl)-imidazole-4-carboxamide. Phosphoribosyl-AMP + H2O <=> 5-(5-Phospho-D-ribosylaminoformimino)-1-(5-phosphoribosyl)-imidazole-4-carboxamide (R04037, EC 3.5.4.19). Catalysed by phosphoribosyl-AMP cyclohydrolase: hisI (RE428_43060).
4) 5-(5-Phospho-D-ribosylaminoformimino)-1-(5-phosphoribosyl)-imidazole-4-carboxamide <=> N-(5'-Phospho-D-1'-ribulosylformimino)-5-amino-1-(5''-phospho-D-ribosyl)-4-imidazolecarboxamide (R04640, EC 5.3.1.16). Catalysed by phosphoribosylformimino-5-aminoimidazole carboxamide ribotide isomerase: hisA (RE428_39570).
5) N-(5'-Phospho-D-1'-ribulosylformimino)-5-amino-1-(5''-phospho-D-ribosyl)-4-imidazolecarboxamide => D-erythro-1-(Imidazol-4-yl)glycerol 3-phosphate. N-(5'-Phospho-D-1'-ribulosylformimino)-5-amino-1-(5''-phospho-D-ribosyl)-4-imidazolecarboxamide + L-Glutamine <=> D-erythro-1-(Imidazol-4-yl)glycerol 3-phosphate + 1-(5'-Phosphoribosyl)-5-amino-4-imidazolecarboxamide + L-Glutamate (R04558, EC 4.3.2.10). Catalysed by imidazole glycerol-phosphate synthase subunit HisF: hisF (RE428_39560); imidazole glycerol-phosphate synthase subunit HisH: hisH (RE428_39580).
6) D-erythro-1-(Imidazol-4-yl)glycerol 3-phosphate => 3-(Imidazol-4-yl)-2-oxopropyl phosphate. D-erythro-1-(Imidazol-4-yl)glycerol 3-phosphate <=> 3-(Imidazol-4-yl)-2-oxopropyl phosphate + H2O (R03457, EC 4.2.1.19). Catalysed by imidazoleglycerol-phosphate dehydratase: hisB (RE428_39590).
7) 3-(Imidazol-4-yl)-2-oxopropyl phosphate <=> L-Histidinol phosphate. L-Histidinol phosphate + 2-Oxoglutarate <=> 3-(Imidazol-4-yl)-2-oxopropyl phosphate + L-Glutamate (R03243, EC 2.6.1.9). Catalysed by histidinol-phosphate aminotransferase: hisC_1 (RE428_17660), hisC_2 (RE428_28250).
8) L-Histidinol phosphate => L-Histidinol. Reaction R03013.
9) L-Histidinol => L-Histidinal. L-Histidinol + NAD+ <=> L-Histidinal + NADH + H+ (R03012, EC 1.1.1.23). Catalysed by histidinol dehydrogenase: hisD (RE428_17650).
10) L-Histidinal => L-Histidine. L-Histidinal + H2O + NAD+ <=> L-Histidine + NADH + H+ (R01163, EC 1.1.1.23). Catalysed by histidinol dehydrogenase: hisD.

[Further reactions]
* L-Glutamate + L-Cysteine => gamma-L-Glutamyl-L-cysteine. ATP + L-Glutamate + L-Cysteine <=> ADP + Orthophosphate + gamma-L-Glutamyl-L-cysteine (R00894, EC 6.3.2.2). Catalysed by glutamate---cysteine ligase: gshA (RE428_06100).
* L-Histidine => Hercynine. L-Histidine + 3 S-Adenosyl-L-methionine + H+ <=> Hercynine + 3 S-Adenosyl-L-homocysteine (R01169, EC 2.1.1.44). Catalysed by L-histidine Nalpha-methyltransferase: egtD (RE428_13310).

Name of this pathway: Histidine metabolism - Marinobacter nanhaiticus
KEGG pathway mnk00340
Class: Metabolism > Amino acid metabolism

[Modules complete in this genome]
* Histidine biosynthesis, PRPP => histidine (M00026)
